Tricarboxylic acid cycle in Vulcanisaeta distributa DSM 14429

Class: Carbohydrate metabolism. Proteins placed by automatic annotation (unreviewed entries).

Sub-pathway: isocitrate from oxaloacetate
Step 1 of 2: citrate synthase (unknown stereospecificity) (EC 2.3.3.16); citrate (Si)-synthase (EC 2.3.3.1). Genes: Vdis_1845 (E1QV26)
  oxaloacetate + acetyl-CoA + H2O = citrate + CoA + H(+) [RHEA:16845]

Sub-pathway: succinate from succinyl-CoA (ligase route)
Step 1 of 1: succinate--CoA ligase (ADP-forming) (EC 6.2.1.5); succinate--CoA ligase (GDP-forming) (EC 6.2.1.4). Genes: sucD (Vdis_1096, E1QQI9), sucC (Vdis_1097, E1QQJ0)
  succinate + ATP + CoA = succinyl-CoA + ADP + phosphate [RHEA:17661]
  GTP + succinate + CoA = succinyl-CoA + GDP + phosphate [RHEA:22120]
